One subsystem of EMBL GEMs Nocardia uniformis NBRC 13702, a genome-scale metabolic model of Nocardia uniformis NBRC 13702: 8 reactions and 18 genes.
The model file names no subsystems; reactions are grouped by the subsystem or pathway that their identifiers have in BiGG, VMH, KEGG or MetaCyc, so a group may be only a fragment of its pathway.

reaction | equation | compartment | EC | gene rule | PMID
Alanyl aminopeptidase (cys-gly) | Cys-Gly + H2O => L-Cysteine + Glycine | cytosol | 3.4.13.18 | WP_067519081.1 or WP_067523794.1 | -
Cysteine Desulfhydrase | L-Cysteine + H2O => Hydrogen sulfide + Ammonium + Pyruvate | cytosol | 4.4.1.8 | WP_084521506.1 | -
Cysteine synthase | O-Acetyl-L-serine + Hydrogen sulfide => Acetate + L-Cysteine + H+ | cytosol | 2.5.1.65 | WP_067519948.1 or WP_067523367.1 or WP_067525535.1 or WP_067528247.1 or WP_084521981.1 | -
Sulfate adenyltransferase | ATP + GTP + H2O + Sulfate => Adenosine 5'-phosphosulfate + GDP + Phosphate + Diphosphate | cytosol | 2.7.7.4 | WP_067527018.1 or (WP_067518795.1 and WP_067518797.1) | -
Adenylyl-sulfate kinase | Adenosine 5'-phosphosulfate + ATP => ADP + H+ + 3'-Phosphoadenylyl sulfate | cytosol | 2.7.1.25 | WP_084521487.1 or (WP_067518795.1 and WP_067518797.1) | -
Phosphoadenylyl-sulfate reductase (thioredoxin) | 3'-Phosphoadenylyl sulfate + Reduced thioredoxin => 2 H+ + Adenosine 3',5'-bisphosphate + Sulfite + Oxidized thioredoxin | cytosol | 1.8.4.8 | WP_067519083.1 or WP_067523559.1 or WP_067529465.1 | -
3',5'-bisphosphate nucleotidase | H2O + Adenosine 3',5'-bisphosphate => AMP + Phosphate | cytosol | 3.1.3.7 | WP_067523768.1 | -
Serine O-acetyltransferase | Acetyl-CoA + L-Serine <=> O-Acetyl-L-serine + Coenzyme A | cytosol | 2.3.1.30 | WP_067523357.1 or WP_084522030.1 | -

Subsystem: Cysteine Metabolism